Pathway: Biotin metabolism - Ipomoea nil (Japanese morning glory)
KEGG pathway ini00780
Organism: Ipomoea nil (Japanese morning glory) (Eukaryotes > Plants > Eudicots > Morning-glory family)
Genes are placed on KEGG's reference pathway by orthology. The organism may not use every step.
Class: Metabolism > Metabolism of cofactors and vitamins

[Biotin biosynthesis, pimeloyl-ACP/CoA => biotin (module M00123, complete in this genome)]
Step 1: Pimeloyl-[acyl-carrier protein] => 8-Amino-7-oxononanoate. Pimeloyl-[acyl-carrier protein] + L-Alanine <=> 8-Amino-7-oxononanoate + Acyl-carrier protein + CO2 (R10124, EC 2.3.1.47). Catalysed by 8-amino-7-oxononanoate synthase: 109186515.
Step 2: New starting compound: Pimeloyl-CoA => 8-Amino-7-oxononanoate. Pimeloyl-CoA + L-Alanine <=> 8-Amino-7-oxononanoate + CoA + CO2 (R03210, EC 2.3.1.47). Catalysed by 8-amino-7-oxononanoate synthase: 109186515.
Step 3: 8-Amino-7-oxononanoate => 7,8-Diaminononanoate. S-Adenosyl-L-methionine + 8-Amino-7-oxononanoate <=> S-Adenosyl-4-methylthio-2-oxobutanoate + 7,8-Diaminononanoate (R03231, EC 2.6.1.62). Catalysed by bifunctional dethiobiotin synthetase / spermidine---8-amino-7-oxononanoate transaminase: 109160670.
Step 4: 7,8-Diaminononanoate => Dethiobiotin. ATP + 7,8-Diaminononanoate + CO2 <=> ADP + Orthophosphate + Dethiobiotin (R03182, EC 6.3.3.3). Catalysed by bifunctional dethiobiotin synthetase / spermidine---8-amino-7-oxononanoate transaminase: 109160670.
Step 5: Dethiobiotin => Biotin. Dethiobiotin + Sulfur donor + 2 S-Adenosyl-L-methionine + 2 e- + 2 H+ <=> Biotin + 2 L-Methionine + 2 5'-Deoxyadenosine (R01078, EC 2.8.1.6). Catalysed by biotin synthase: 109162195.

[Pimeloyl-ACP biosynthesis, BioC-BioH pathway, malonyl-ACP => pimeloyl-ACP (module M00572, partly present)]
Step 1: Malonyl-[acyl-carrier protein] => Malonyl-[acp] methyl ester. Reaction R09543. No gene is listed for this step.
Step 2: Malonyl-[acp] methyl ester => 3-Ketoglutaryl-[acp] methyl ester. Malonyl-[acp] methyl ester + Malonyl-[acyl-carrier protein] <=> 3-Ketoglutaryl-[acp] methyl ester + CO2 + Acyl-carrier protein (R10115, EC 2.3.1.179). Catalysed by 3-oxoacyl-[acyl-carrier-protein] synthase II: 109165795, 109156244, 109166360, 109147722, 109147729, 109190539, 109148205, 109192394, 109161251, 109164929, 109192517, 109188388.
Step 3: 3-Ketoglutaryl-[acp] methyl ester => 3-Hydroxyglutaryl-[acp] methyl ester. 3-Ketoglutaryl-[acp] methyl ester + NADPH + H+ <=> 3-Hydroxyglutaryl-[acp] methyl ester + NADP+ (R10116, EC 1.1.1.100). Catalysed by 3-oxoacyl-[acyl-carrier protein] reductase: 109159307, 109181907, 109158661, 109147434.
Step 4: 3-Hydroxyglutaryl-[acp] methyl ester => Enoylglutaryl-[acp] methyl ester. 3-Hydroxyglutaryl-[acp] methyl ester <=> Enoylglutaryl-[acp] methyl ester + H2O (R10117, EC 4.2.1.59). Catalysed by 3-hydroxyacyl-[acyl-carrier-protein] dehydratase: 109167019.
Step 5: Enoylglutaryl-[acp] methyl ester => Glutaryl-[acp] methyl ester. Enoylglutaryl-[acp] methyl ester + NADPH + H+ <=> Glutaryl-[acp] methyl ester + NADP+ (R10118, EC 1.3.1.10). Catalysed by enoyl-[acyl-carrier protein] reductase I: 109160361, 109181670.
Step 6: Glutaryl-[acp] methyl ester => 3-Ketopimeloyl-[acp] methyl ester. Glutaryl-[acp] methyl ester + Malonyl-[acyl-carrier protein] <=> 3-Ketopimeloyl-[acp] methyl ester + CO2 + Acyl-carrier protein (R10119, EC 2.3.1.179). Catalysed by 3-oxoacyl-[acyl-carrier-protein] synthase II: 109165795, 109156244, 109166360, 109147722, 109147729, 109190539, 109148205, 109192394, 109161251, 109164929, 109192517, 109188388.
Step 7: 3-Ketopimeloyl-[acp] methyl ester => 3-Hydroxypimeloyl-[acp] methyl ester. 3-Ketopimeloyl-[acp] methyl ester + NADPH + H+ <=> 3-Hydroxypimeloyl-[acp] methyl ester + NADP+ (R10120, EC 1.1.1.100). Catalysed by 3-oxoacyl-[acyl-carrier protein] reductase: 109159307, 109181907, 109158661, 109147434.
Step 8: 3-Hydroxypimeloyl-[acp] methyl ester => Enoylpimeloyl-[acp] methyl ester. 3-Hydroxypimeloyl-[acp] methyl ester <=> Enoylpimeloyl-[acp] methyl ester + H2O (R10121, EC 4.2.1.59). Catalysed by 3-hydroxyacyl-[acyl-carrier-protein] dehydratase: 109167019.
Step 9: Enoylpimeloyl-[acp] methyl ester => Pimeloyl-[acyl-carrier protein] methyl ester. Enoylpimeloyl-[acp] methyl ester + NADPH + H+ <=> Pimeloyl-[acyl-carrier protein] methyl ester + NADP+ (R10122, EC 1.3.1.10). Catalysed by enoyl-[acyl-carrier protein] reductase I: 109160361, 109181670.
Step 10: Pimeloyl-[acyl-carrier protein] methyl ester => Pimeloyl-[acyl-carrier protein]. Reaction R09725. No gene is listed for this step.

[Further reactions]
- 8-Amino-7-(carboxyamino)nonanoate => Dethiobiotin. 8-Amino-7-(carboxyamino)nonanoate + ATP <=> Dethiobiotin + ADP + Orthophosphate (R12934, EC 6.3.3.3). Catalysed by bifunctional dethiobiotin synthetase / spermidine---8-amino-7-oxononanoate transaminase: 109160670.
- 8-Amino-7-oxononanoate => 7,8-Diaminononanoate. Spermidine + 8-Amino-7-oxononanoate <=> N-(3-Aminopropyl)-4-aminobutanal + 7,8-Diaminononanoate (R13517, EC 2.6.1.127). Catalysed by bifunctional dethiobiotin synthetase / spermidine---8-amino-7-oxononanoate transaminase: 109160670.
- Biotin => Biotinyl-5'-AMP. ATP + Biotin <=> Diphosphate + Biotinyl-5'-AMP (R01074, EC 6.3.4.10, 6.3.4.11, 6.3.4.15, 6.3.4.9). Catalysed by biotin---protein ligase: 109183075, 109177408, 109183459, 109160079.
- Biotinyl-5'-AMP => Holo-[carboxylase]. Biotinyl-5'-AMP + Apo-[carboxylase] <=> AMP + Holo-[carboxylase] (R05145, EC 6.3.4.10, 6.3.4.11, 6.3.4.15, 6.3.4.9). Catalysed by biotin---protein ligase: 109183075, 109177408, 109183459, 109160079.

[Modules complete in this genome]
- Biotin biosynthesis, pimeloyl-ACP/CoA => biotin (M00123)
